AGORA2 Bacillus endophyticus 2102: Glutamate metabolism
Organism: Bacillus endophyticus 2102
13 reactions and 21 genes.

1. 1-pyrroline-5-carboxylate dehydrogenase, EC 1.5.1.12
   1-Pyrroline-5-carboxylate + 2 H2O + NAD+ → L-glutamate + H+ + NADH  (cytosol)
   Genes: g.25385.CDS.1106 or g.25385.CDS.4514
   MetaNetX MNXR69619

2. 4-aminobutyrate transaminase, EC 2.6.1.19
   4-Aminobutanoate + 2-Oxoglutarate ⇌ L-glutamate + Succinic semialdehyde  (cytosol)
   Genes: g.25385.CDS.2751
   MetaNetX MNXR30569

3. Glutamine Synthetase, EC 6.3.1.2
   ATP + L-glutamate + Ammonium → ADP + L-glutamine + H+ + phosphate  (cytosol)
   Genes: 1196029.3.1455_18.peg or 1196029.3.2859_18.peg
   Rhea 16172; KEGG R00253; MetaNetX MNXR100024

4. glutaminase, EC 1.4.1.13, 1.4.7.1, 3.5.1.2, 3.5.1.38, 4.3.3.6, 6.3.4.2, 6.3.5.2, 6.3.5.4, 6.3.5.5
   L-glutamine + H2O → L-glutamate + Ammonium  (cytosol)
   Genes: 1196029.3.2917.peg
   Rhea 15892; KEGG R00256; MetaNetX MNXR100030

5. Glutamate Decarboxylase, EC 4.1.1.15
   L-glutamate + H+ → 4-Aminobutanoate + CO2  (cytosol)
   Genes: g.25385.CDS.848 or (g.25385.CDS.4865 or g.25385.CDS.2359)
   Rhea 17788; KEGG R00261; MetaNetX MNXR95942

6. glutamate dehydrogenase (NAD), EC 1.4.1.4
   L-glutamate + H2O + NAD+ → 2-Oxoglutarate + H+ + NADH + Ammonium  (cytosol)
   Genes: 1196029.3.1173_6.peg or 1196029.3.1993_6.peg
   MetaNetX MNXR82979

7. D-alanine transaminase, EC 2.6.1.21
   2-Oxoglutarate + D-alanine ⇌ D-Glutamate + Pyruvate  (cytosol)
   Genes: g.25385.CDS.2817
   MetaNetX MNXR629

8. glutamate racemase, EC 5.1.1.3
   D-Glutamate ⇌ L-glutamate  (cytosol)
   Genes: 1196029.3.5057.peg or 1196029.3.796.peg
   MetaNetX MNXR31606

9. glutamate dehydrogenase (NADP), EC 1.4.1.4
   L-glutamate + H2O + NADP+ ⇌ 2-Oxoglutarate + H+ + NADPH + Ammonium  (cytosol)
   Genes: 1196029.3.356_8.peg
   MetaNetX MNXR82980

10. L-Glutamate:NADP+ oxidoreductase (transaminating), EC 1.4.1.13
   2 L-glutamate + NADP+ ⇌ 2-Oxoglutarate + L-glutamine + H+ + NADPH  (cytosol)
   Genes: g.25385.CDS.2303 and g.25385.CDS.2040
   MetaNetX MNXR31609

11. glutamate synthase (NADH2), EC 1.4.1.13
   2-Oxoglutarate + L-glutamine + H+ + NADH → 2 L-glutamate + NAD+  (cytosol)
   Genes: 1196029.3.2926_1.peg or 1196029.3.2927_2.peg
   MetaNetX MNXR31608

12. glutamate synthase (NADPH), EC 1.4.1.13
   2-Oxoglutarate + L-glutamine + H+ + NADPH → 2 L-glutamate + NADP+  (cytosol)
   Genes: 1196029.3.peg.2926 or 1196029.3.peg.2927

13. 1-pyrroline-5-carboxylate dehydrogenase, EC 1.5.1.12
   L-Glutamate 5-semialdehyde + H2O + NAD+ → L-glutamate + 2 H+ + NADH  (cytosol)
   Genes: g.25385.CDS.1106 or g.25385.CDS.4514
   MetaNetX MNXR32297